Organism: Drosophila melanogaster
Source: FlyCyc (gene list; steps from MetaCyc) (computationally predicted pathway/genome database)

Reactions in order:
1. ammonium + 2-oxoglutarate + NADPH + H+ <=> L-glutamate + H2O + NADP+ (EC 1.4.1.4)

Pathway name: glutamate biosynthesis III

Identifier: GLUTSYNIII-PWY
Pathway class: L-glutamate Biosynthesis
Linked pathways: 2-oxoglutarate -> TCA cycle; L-glutamate -> L-glutamine biosynthesis I -> L-Ornithine Biosynthesis -> L-arginine Biosynthesis -> L-proline biosynthesis I (from L-glutamate)
Expected taxonomic range: Opisthokonta; Bacteria; Archaea
References: PMID 9287019, 2570348, 11562373, 8923741, 11807064, 2989290, 241744

Summary (from the reference record of this pathway):
This Pathway in Bacteria:

Escherichia coli K-12 can synthesize glutamate from ammonia in two pathways. In addition, if complex sources of nitrogen are available, other pathways (see below) become active and take over glutamate synthesis.

The pathway shown here synthesizes L-glutamate directly from ammonia, 2-oxoglutarate, and NADPH. The other is a cyclic pathway, which consists of two steps and requires ATP, and is described at ammonia assimilation cycle III).

Unlike the cyclic pathway, the pathway shown here does not require ATP to drive the reaction. The Km for ammonia of this reaction is much higher than that of the ATP-driven cyclic pathway.

Expression of the two ammonia-to-glutamate pathways is regulated so that they operate under different environmental circumstances. The ATP-independent pathway functions when ammonia is abundant; the ATP-driven pathway functions when concentrations of ammonia are low. The ATP-independent pathway offers significant energy savings over the ATP-driven pathway, as the latter uses over 10 percent of the cell's total expenditure of ATP when it is active [PMID 11807064].

If complex sources of nitrogen are available, glutamate can be synthesized from arginine ( L-arginine degradation II (AST pathway)) or proline ( L-proline degradation) or from α-ketoglutarate by transamination of the amino group from arginine or aspartate.

The complexity of glutamate biosynthesis reflects the quantitatively central role that the amino acid plays in the metabolism of Escherichia coli. It is a major constituent of E. coli's proteins and because it is a major nitrogen donor for other biosyntheses, about 80% of the cell's nitrogen flows through glutamate when Escherichia coli is growing on a medium containing ammonia as the total source of nitrogen.

This Pathway in Yeast:

Like Escherichia coli K-12 yeast cells contain 2 pathways for the synthesis of glutamate. One of the pathways, shown here, is mediated by two isoforms of glutamate dehydrogenase, encoded by GDH1 and GDH3 [PMID 2989290, 9287019] (this pathway), while the second pathway is driven by the combined activities of glutamine synthetase and glutamate synthase, encoded by GLN1 and GLT1, respectively [PMID 2570348, 8923741] (see ammonia assimilation cycle III).

Studies of GDH1 and GDH3 regulation indicate that the cell uses these isoforms under different growth conditions [PMID 11562373]. Expression of GDH3 is induced by ethanol and repressed by glucose, whereas GDH1 expression is high in either carbon source. Gdh1p uses α-ketoglutarate at a higher rate than Gdh3p. Thus, under fermentative growth conditions, Gdh1p drives glutamate biosynthesis, whereas in nonfermentable or limiting carbon sources, Gdh3p is the key isoform involved in balancing distribution of α-ketoglutarate to glutamate biosynthesis and energy metabolism.
